Organism: Microbacterium enclense. Proteins placed by automatic annotation (unreviewed entries).

Member: glycine hydroxymethyltransferase (EC 2.1.2.1). Genes: glyA (SAMN05216418_0844, A0A1G6GZA1), glyA (SAMN05216418_2497, A0A1G6MFS0)
  (6R)-5,10-methylene-5,6,7,8-tetrahydrofolate + glycine + H2O = (6S)-5,6,7,8-tetrahydrofolate + L-serine [RHEA:15481]
Member: methylenetetrahydrofolate dehydrogenase (NADP(+)) (EC 1.5.1.5); methenyltetrahydrofolate cyclohydrolase (EC 3.5.4.9). Genes: folD (SAMN05216418_0846, A0A1G6GZ72)
  (6R)-5,10-methylene-5,6,7,8-tetrahydrofolate + NADP(+) = (6R)-5,10-methenyltetrahydrofolate + NADPH [RHEA:22812]
  (6R)-5,10-methenyltetrahydrofolate + H2O = (6R)-10-formyltetrahydrofolate + H(+) [RHEA:23700]

Pathway: tetrahydrofolate interconversion (one-carbon metabolism) in Microbacterium enclense.
